ABC transporters - Nitrospira sp. KM1
KEGG pathway nif02010
Organism: Nitrospira sp. KM1 (Prokaryotes > Bacteria > Nitrospirota > Nitrospira)
Projected from a reference pathway through KEGG orthologs, so not all of it need apply to this organism.
Only part of this genome's gene assignments is listed here.
Class: Environmental Information Processing > Membrane transport

[Interactions and regulation (reference wiring, genes placed by orthology)]
* Sulfate/Thiosulfate is linked to the complex of cysA + W02_01470 [cysW] + cysT + sbp (relation type not given).
* Orthophosphate is linked to the complex of pstB + W02_00170 [pstA] + pstC + sphX/pstS/W02_34570 [pstS] (relation type not given).
* Nitrate/Nitrite/Cyanate is linked to the complex of W02_39330 [nrtC] + nrtB + W02_39310 [nrtA] (relation type not given).
* Lipopolysaccharide is linked to the complex of xapH group (xapH, W02_12810 [wzt], W02_13660 [wzt], W02_26720 [wzt]) + W02_12820 [wzm]/W02_13670 [wzm]/W02_16170 [wzm] (relation type not given).
* Molybdate is linked to the complex of modC + modB/modC + modA (relation type not given).
* Lipoprotein is linked to the complex of lolD + lolC (relation type not given).
* Lipopolysaccharide is linked to the complex of lptB + W02_07650 [lptG] + W02_07640 [lptF] (relation type not given).
* Urea is linked to the complex of W02_39150 [urtE] + W02_39140 [urtD] + W02_39130 [urtC] + W02_39120 [urtB] + W02_39110 [urtA] (relation type not given).
* Phospholipid is linked to the complex of yrbF/W02_16970 [mlaF] + yrbE/W02_16980 [mlaE] + W02_30670 [mlaC] + yrbD/W02_16960 [mlaD] (relation type not given).

[Genes]
* modC (W02_42360): Molybdate ABC transporter, ATP-binding protein [K02017; EC 7.3.2.5]
* modB (W02_01640): molybdate transport system permease protein [K02018]
* modC (W02_42350): molybdate transport system permease protein [K02018]
* modA (W02_01610): molybdate transport system substrate-binding protein [K02020]
* modA (W02_42340): molybdate transport system substrate-binding protein [K02020]
* pstB (W02_00160): Phosphate ABC transporter, ATP-binding protein [K02036; EC 7.3.2.1]
* pstC (W02_00180): phosphate transport system permease protein [K02037]
* W02_00170: phosphate transport system permease protein [K02038]
* sphX (W02_00190): phosphate transport system substrate-binding protein [K02040]
* pstS (W02_00380): phosphate transport system substrate-binding protein [K02040]
* pstS (W02_17740): phosphate transport system substrate-binding protein [K02040]
* pstS (W02_20450): phosphate transport system substrate-binding protein [K02040]
* W02_34570: phosphate transport system substrate-binding protein [K02040]
* cysA (W02_01460): sulfate/thiosulfate import ATP-binding protein CysA [K02045; EC 7.3.2.3]
* cysA (W02_05120): sulfate/thiosulfate import ATP-binding protein CysA [K02045; EC 7.3.2.3]
* cysT (W02_01480): sulfate/thiosulfate transport system permease protein [K02046]
* W02_01470: sulfate/thiosulfate transport system permease protein [K02047]
* sbp (W02_01490): sulfate/thiosulfate transport system substrate-binding protein [K02048]
* W02_16970: phospholipid/cholesterol/gamma-HCH transport system ATP-binding protein [K02065]
* yrbF (W02_30650): phospholipid/cholesterol/gamma-HCH transport system ATP-binding protein [K02065]
* W02_16980: phospholipid/cholesterol/gamma-HCH transport system permease protein [K02066]
* yrbE (W02_30640): phospholipid/cholesterol/gamma-HCH transport system permease protein [K02066]
* W02_16960: phospholipid/cholesterol/gamma-HCH transport system substrate-binding protein [K02067]
* yrbD (W02_30660): phospholipid/cholesterol/gamma-HCH transport system substrate-binding protein [K02067]
* W02_10560: putative pyoverdin transport system ATP-binding/permease protein [K06160]
* lptB (W02_38960): putative lipopolysaccharide transport protein B: ATP-binding component of ABC superfamily [K06861; EC 7.5.2.5]
* W02_07640: lipopolysaccharide export system permease protein [K07091]
* W02_30670: phospholipid transport system substrate-binding protein [K07323]
* W02_12820: transport permease protein [K09690]
* W02_13670: O-antigen export system, permease protein [K09690]
* W02_16170: transport permease protein [K09690]
* W02_12810: ABC transporter [K09691; EC 7.5.2.14]
* W02_13660: sugar ABC transporter ATP-binding protein [K09691; EC 7.5.2.14]
* xapH (W02_16160): ABC transporter ATP-binding protein [K09691; EC 7.5.2.14]
* W02_26720: ABC transporter [K09691; EC 7.5.2.14]
* lolC (W02_05650): lipoprotein-releasing system permease protein [K09808]
* lolD (W02_05640): lipoprotein-releasing system ATP-binding protein [K09810; EC 7.6.2.-]
* W02_14250: cell division transport system permease protein [K09811]
* ftsE (W02_14260): cell division transport system ATP-binding protein [K09812]
* hlyB (W02_36590): ATP-binding cassette, subfamily B, bacterial HlyB/CyaB [K11004]
* msbA (W02_13900): Lipid A export ATP-binding/permease protein MsbA [K11085; EC 7.5.2.6]
* msbA (W02_18860): Lipid A export ATP-binding/permease protein MsbA [K11085; EC 7.5.2.6]
* W02_07650: lipopolysaccharide export system permease protein [K11720]
* W02_39110: urea transport system substrate-binding protein [K11959]
* W02_39120: urea transport system permease protein [K11960]
* W02_39130: urea transport system permease protein [K11961]
* W02_39140: urea transport system ATP-binding protein [K11962]
* W02_39150: urea transport system ATP-binding protein [K11963]
* W02_39310: nitrate/nitrite transport system substrate-binding protein [K15576]
* nrtB (W02_39320): nitrate/nitrite transport system permease protein [K15577]
* W02_39330: ABC transporter, ATP-binding protein NrtD [K15578; EC 7.3.2.4]
* cysP (W02_01500): sulfate/thiosulfate transport system substrate-binding protein [K23163]
